Organism: Camptotheca acuminata
Source: CacuminataCyc enzyme list, placed on PMN pathways by enzyme name (computationally predicted pathway/genome database)

Reactions in order:
1. glycerone phosphate + NADH + H+ => sn-glycerol 3-phosphate + NAD+ (EC 1.1.1.8)
   enzyme: Glycerol-3-phosphate dehydrogenase, encoded by CACGENE26427, CACGENE06284
   enzyme: glycerol 3-phosphate dehydrogenase, encoded by CACGENE15664, CACGENE00039, CACGENE19811, CACGENE19812, CACGENE21044
   follows step 2
2. an electron-transfer quinone + sn-glycerol 3-phosphate [in] => an electron-transfer quinol + glycerone phosphate [in] (EC 1.1.5.3; location: inner membrane (sensu Gram-negative Bacteria))
   no enzyme is linked to this step in the database

Genes (7): CACGENE26427, CACGENE15664, CACGENE00039, CACGENE19811, CACGENE19812, CACGENE21044, CACGENE06284

This is the pathway glycerol-3-phosphate shuttle

Identifier: PWY-6118
Synonyms: G3P shuttle; glycerol-3-P shuttle
Pathway class: Other
Linked pathways: glycerone phosphate -> glycolysis I (from glucose 6-phosphate)
Evidence in the reference record: computational, experimental
References: PMID 2719977

Summary (from the reference record of this pathway):
The rates of oxidation and reduction of NAD and NADH must be balanced for the continuation of both catabolism and anabolism. NADH, produced in the cytosol during glycolysis, need to be oxidized to NAD+. The net NADH oxidation process in the cell occurs primarily via mitochondrial respiration. However, NADH cannot traverse the inner mitochondrial membrane [PMID 16661409]. Therefore, cytosolic reducing equivalents must be transferred to the mitochondria through metabolite shuttles that operate between the two compartments. One such shuttle is the glycerol-3-phosphate shuttle (G3P shuttle). This shuttle involves the combined actions of a cytoplasmic glycerol-3-phosphate dehydrogenase (NAD+) (EC 1.1.1.8) and a FAD-dependent mitochondrial glycerol-3-phosphate dehydrogenase (EC 1.1.5.3). The cytosolic enzyme consumes NADH during the conversion of dihydroxyacetone phosphate to sn-glycerol-3-phosphate, which can pass through the permeable mitochondrial outer membrane. sn-glycerol-3-phosphate is then reoxidized to dihydroxyacetone phosphate at the outer surface of the inner mitochondrial membrane by the mitochondrial FAD-dependent enzyme, which donates the electrons to the mitochondrial quinone pool. The dihydroxyacetone phosphate is subsequently channeled back to the cytosol. The shuttle operates in yeast, animals and plants [PMID 16415206].
